4 hydroxyphenylacetate catabolism in Streptomyces davawensis JCM 4913
Subsystem of EMBL GEMs Streptomyces davawensis JCM 4913, a genome-scale metabolic model of Streptomyces davawensis JCM 4913. It holds 4 reactions and 6 genes.
The model file names no subsystems; reactions are grouped by the subsystem or pathway that their identifiers have in BiGG, VMH, KEGG or MetaCyc, so a group may be only a fragment of its pathway.

1. 4 hydroxyphenylacetate 3 monooxygenase nadh (HPA3MO), EC 1.14.14.9
   H+ + NADH + O2 + 4-Hydroxyphenylacetate => H2O + NAD+ + 3-4-Dihydroxyphenylacetate  (cytosol)
   Genes: WP_015662539.1

2. 3 4 dihydroxyphenylacetate 2 3 dioxygenase (DHPDO), EC 1.13.11.15
   O2 + 3-4-Dihydroxyphenylacetate => H+ + 2-Hydroxy-5-carboxymethylmuconate-Semialdehyde  (cytosol)

3. 4 carboxy 2 hydroxymuconate 6 semialdehyde dehydrogenase (CMCMSAD), EC 1.2.1.60
   H2O + NAD+ + 2-Hydroxy-5-carboxymethylmuconate-Semialdehyde => 2 H+ + NADH + 5-Carboxymethyl-2-hydroxymuconate  (cytosol)
   Genes: WP_015659740.1 or WP_015662594.1

4. 5 carboxy 2 oxohept 3 enedioate decarboxylation (OPTCCL)
   H+ + 5-Carboxy-2-oxohept-3-enedioate => CO2 + 2-Hydroxyhepta-2-4-dienedioate  (cytosol)
   Genes: WP_015655663.1 or WP_015660133.1 or WP_015662212.1